Phenylacetate degradation in Micromonospora krabiensis

Class: Aromatic compound metabolism. Proteins placed by automatic annotation (unreviewed entries).

Member: phenylacetate--CoA ligase (EC 6.2.1.30). Genes: GA0070620_1322 (A0A1C3MZT7)
  2-phenylacetate + ATP + CoA = phenylacetyl-CoA + AMP + diphosphate [RHEA:20956]
